MapMan bin: Nucleotide metabolism > purines > extracellular ATP
Species: Helianthus annuus
Database: MapMan bin assignment (PLAZA 5.0)
Identifier: 6.1.6
Parent bin: Nucleotide metabolism > purines
Child terms with annotated genes: Nucleotide metabolism > purines > extracellular ATP > ATP exporter (ANT1) (1); Nucleotide metabolism > purines > extracellular ATP > apyrase (APY) (2); Nucleotide metabolism > purines > extracellular ATP > adenosine proton symporter (ENT3) (5); Nucleotide metabolism > purines > extracellular ATP > nucleoside hydrolase (NSH3) (6); Nucleotide metabolism > purines > extracellular ATP > adenine uptake transporter (AZG) (3)

Nucleotide metabolism > purines > extracellular ATP > ATP exporter (ANT1) (1):
HanXRQChr17g0538421

Nucleotide metabolism > purines > extracellular ATP > apyrase (APY) (2):
HanXRQChr12g0380761, HanXRQChr17g0570791

Nucleotide metabolism > purines > extracellular ATP > adenosine proton symporter (ENT3) (5):
HanXRQChr16g0517161, HanXRQChr16g0517171, HanXRQChr17g0551091, HanXRQChr17g0562661, HanXRQChr17g0564671

Nucleotide metabolism > purines > extracellular ATP > nucleoside hydrolase (NSH3) (6):
HanXRQChr03g0081771 HanXRQChr13g0411181 HanXRQChr03g0081721 HanXRQChr03g0081741 HanXRQChr03g0081761 HanXRQChr13g0411511

Nucleotide metabolism > purines > extracellular ATP > adenine uptake transporter (AZG) (3):
HanXRQChr04g0100741, HanXRQChr07g0203601, HanXRQChr10g0290881
